L-valine biosynthesis in Desulfobaculum xiamenense

Class: Amino-acid biosynthesis. Proteins placed by automatic annotation (unreviewed entries).

Sub-pathway: L-valine from pyruvate
Step 1 of 4: acetolactate synthase (EC 2.2.1.6). Genes: GGQ74_000290 (A0A846QHR1), GGQ74_002024 (A0A846QJN0), GGQ74_002023 (A0A846QMV8), GGQ74_000289 (A0A846QPL5)
  2 pyruvate + H(+) = (2S)-2-acetolactate + CO2 [RHEA:25249]
Step 2 of 4: ketol-acid reductoisomerase (NADP(+)) (EC 1.1.1.86); ketol-acid reductoisomerase [NAD(P)(+)] (EC 1.1.1.383). Genes: ilvC (GGQ74_000291, A0A846QEE2)
  (2R)-2,3-dihydroxy-3-methylbutanoate + NADP(+) = (2S)-2-acetolactate + NADPH + H(+) [RHEA:22068]
  (2R,3R)-2,3-dihydroxy-3-methylpentanoate + NADP(+) = (S)-2-ethyl-2-hydroxy-3-oxobutanoate + NADPH + H(+) [RHEA:13493]
Step 3 of 4: dihydroxy-acid dehydratase (EC 4.2.1.9). Genes: ilvD (GGQ74_001640, A0A846QLA7)
  (2R)-2,3-dihydroxy-3-methylbutanoate = 3-methyl-2-oxobutanoate + H2O [RHEA:24809]
  (2R,3R)-2,3-dihydroxy-3-methylpentanoate = (S)-3-methyl-2-oxopentanoate + H2O [RHEA:27694]
Step 4 of 4: branched-chain-amino-acid transaminase (EC 2.6.1.42). Genes: ilvE (GGQ74_000607, A0A846QIV1)
  L-valine + 2-oxoglutarate = 3-methyl-2-oxobutanoate + L-glutamate [RHEA:24813]
  L-leucine + 2-oxoglutarate = 4-methyl-2-oxopentanoate + L-glutamate [RHEA:18321]
  L-isoleucine + 2-oxoglutarate = (S)-3-methyl-2-oxopentanoate + L-glutamate [RHEA:24801]
